Organism: Mannheimia pernigra. Proteins placed by automatic annotation (unreviewed entries).

Sub-pathway: 4-methyl-5-(2-phosphoethyl)-thiazole from 5-(2-hydroxyethyl)-4-methylthiazole
Step 1 of 1: hydroxyethylthiazole kinase (EC 2.7.1.50). Genes: thiM (HV559_04535, A0A7H8UNE6)
  5-(2-hydroxyethyl)-4-methylthiazole + ATP = 4-methyl-5-(2-phosphooxyethyl)-thiazole + ADP + H(+) [RHEA:24212]

Sub-pathway: thiamine phosphate from 4-amino-2-methyl-5-diphosphomethylpyrimidine and 4-methyl-5-(2-phosphoethyl)-thiazole
Step 1 of 1: thiamine phosphate synthase (EC 2.5.1.3). Genes: thiE (HV559_04520, A0A7D5DZB2)
  4-methyl-5-(2-phosphooxyethyl)-thiazole + 4-amino-2-methyl-5-(diphosphooxymethyl)pyrimidine + H(+) = thiamine phosphate + diphosphate [RHEA:22328]
  2-[(2R,5Z)-2-carboxy-4-methylthiazol-5(2H)-ylidene]ethyl phosphate + 4-amino-2-methyl-5-(diphosphooxymethyl)pyrimidine + 2 H(+) = thiamine phosphate + CO2 + diphosphate [RHEA:47844]
  2-(2-carboxy-4-methylthiazol-5-yl)ethyl phosphate + 4-amino-2-methyl-5-(diphosphooxymethyl)pyrimidine + 2 H(+) = thiamine phosphate + CO2 + diphosphate [RHEA:47848]

Sub-pathway: thiamine diphosphate from thiamine phosphate
Step 1 of 1: thiamine-phosphate kinase (EC 2.7.4.16). Genes: thiL (HV559_05145, A0A7D5HQD8)
  thiamine phosphate + ATP = thiamine diphosphate + ADP [RHEA:15913]

Not placed at a step:
Member: tRNA uracil 4-sulfurtransferase (EC 2.8.1.4). Genes: thiI (HV559_09525, A0A7D5HTZ4)
  [ThiI sulfur-carrier protein]-S-sulfanyl-L-cysteine + a uridine in tRNA + 2 reduced [2Fe-2S]-[ferredoxin] + ATP + H(+) = [ThiI sulfur-carrier protein]-L-cysteine + a 4-thiouridine in tRNA + 2 oxidized [2Fe-2S]-[ferredoxin] + AMP + diphosphate [RHEA:24176]
  [ThiS sulfur-carrier protein]-C-terminal Gly-Gly-AMP + S-sulfanyl-L-cysteinyl-[cysteine desulfurase] + AH2 = [ThiS sulfur-carrier protein]-C-terminal-Gly-aminoethanethioate + L-cysteinyl-[cysteine desulfurase] + A + AMP + 2 H(+) [RHEA:43340]

Pathway: thiamine diphosphate biosynthesis (cofactor biosynthesis) in Mannheimia pernigra.
